L-proline biosynthesis in Chloroflexus aurantiacus J-10-fl

Class: Amino-acid biosynthesis. Proteins placed by automatic annotation (unreviewed entries).

Sub-pathway: L-glutamate 5-semialdehyde from L-glutamate
Step 1 of 2: glutamate 5-kinase (EC 2.7.2.11). Genes: proB (Caur_1534, A9WAX2)
  L-glutamate + ATP = L-glutamyl 5-phosphate + ADP [RHEA:14877]

Sub-pathway: L-proline from L-glutamate 5-semialdehyde
Step 1 of 1: pyrroline-5-carboxylate reductase (EC 1.5.1.2). Genes: proC (Caur_2241, A9WFV0)
  L-proline + NADP(+) = (S)-1-pyrroline-5-carboxylate + NADPH + 2 H(+) [RHEA:14109]
  L-proline + NAD(+) = (S)-1-pyrroline-5-carboxylate + NADH + 2 H(+) [RHEA:14105]
